EMBL GEMs Nonlabens sediminis NBRC 100970: Exchange and demand reactions
Organism: Nonlabens sediminis NBRC 100970
120 reactions.

Boundary reactions, extracellular space, both ways: D-Glucose; H2O; 1,4-alpha-D-glucan; H+; 2-Oxobutanoate; 2-Phosphoglycolate; L-Leucine; 3-Methylbutanoic acid; 4-Aminobenzoate; 4-Hydroxybenzoate; L-Alanine; Chloride; 4-Aminobutanoate; Acetaldehyde; Acetate; Phosphate; Ammonium; L-Malate; L-Asparagine; D-Alanine; L-Glutamine; Glycine; L-Threonine; L-Arginine; Allantoin; Cys-Gly; Maltose; Amylose (n=300 repeat units, alpha-1,4-glc); N-Acetyl-D-glucosamine(anhydrous)N-Acetylmuramic acid; D Arabinose; Fe3+; L-Lysine; L-Aspartate; L-Phenylalanine; Arsenite; Arsenate; Potassium; L-Proline; Methanol; R R 2 3 Butanediol; Butanol; Butyrate (n-C4:0); Calcium; Catechol; Citrate; Magnesium; Mn2+; Co2+; Zinc; Formate; Cold adapted KDO(2)-lipid (A); Oxalate; CO2; Cu2+; O2; L-Glutamate; D-Lactate; Dimethyl sulfide; Dimethyl sulfoxide; D-Serine; Ethanolamine; Ethanol; H2; Fe2+; Fe(III)hydroxamate; Fe(III)hydoxamate, unloaded; Enterochelin; Fe-enterobactin; D-Glucose 1-phosphate; Sn-Glycero-3-phosphoethanolamine; D-Galactose; Galactitol; D-Gluconate; D-Glucuronate; Beta-1,3/1,4-glucan (Barley, n=6, Glc beta1->3,4 Glc); Beta-1,3/1,4-glucan (Barley, n=4, Glc beta1->3,4 Glc); Glycolate; Glycogen (n=1500 repeat units) (glc alpha 1,4/6 glc); Glycerol; Guanine; Carbonic acid; Hydrogen sulfide; Hexanesulfonate; 4-Hydroxyphenylacetate; Taurine; Isobutyrate; L-Isoleucine; Myo-Inositol; KDO(2)-lipid IV(A); L-alanine-L-glutamate; L-Lactate; Laminaribiose; Laminarin (n=30 repeat units, beta -1,3 glc); D-Mannose 1-phosphate; Mannotetraose; Undecaprenyl diphosphate; NMN; Nitrite; N Ribosylnicotinamide C11H15N2O5; Nitrate; Undecaprenyl diphosphate galactose-rhamnose-mannose-abequose-acetyl; Propionate (n-C3:0); Phosphonate; L-Prolinylglycine; Pyruvate; Sulfate; L-Valine; Ribitol; Salmochelin-S4-Fe-III; Salmochelin-S4; D-Sorbitol; Sulfur; D-tartrate; Thiamin; Toluene; Trehalose; Undecaprenyl phosphate.
Boundary reactions, cytosol, leaves the system: 5'-deoxyribose; Heme O; Lipoate (protein bound).